Acetyl-CoA biosynthesis in Gellertiella hungarica

Class: Metabolic intermediate biosynthesis. Proteins placed by automatic annotation (unreviewed entries).

Sub-pathway: acetyl-CoA from acetate
Step 1 of 2: acetate kinase (EC 2.7.2.1). Genes: ackA (GGR23_001135, A0A7W6J3B2)
  acetate + ATP = acetyl phosphate + ADP [RHEA:11352]
